Ligand: GDF2
Organism: Pan troglodytes

Receptors in cell-cell communication lists:
ACVR1: listed by ConnectomeDB2025; inferred from the human pair; PMID 17311849, 19996292
ACVR2A: listed by ConnectomeDB2025; inferred from the human pair; PMID 17311849, 22718755
ACVR2B: listed by ConnectomeDB2025; inferred from the human pair; PMID 15851468, 17311849, 22718755
ACVRL1: listed by ConnectomeDB2025; inferred from the human pair; PMID 15851468, 17068149, 17311849, 19956691, 22718755, 23029472, 32238803
BMPR2: listed by ConnectomeDB2025; inferred from the human pair; PMID 15851468, 17311849, 22718755
ENG: listed by ConnectomeDB2025; inferred from the human pair; PMID 17311849, 21737454, 28564608